Thhalv10013110m.g targets
Eutrema salsugineum, PlantRegMap

Method: promoter scan with the factor's binding motif, no further support

Genes with the motif in their promoter (240):
Thhalv10012941m.g, Thhalv10006135m.g, Thhalv10001870m.g, Thhalv10029181m.g, Thhalv10022997m.g, Thhalv10019302m.g, Thhalv10007466m.g, Thhalv10006519m.g, Thhalv10025166m.g, Thhalv10007564m.g, Thhalv10000517m.g, Thhalv10003705m.g, Thhalv10028156m.g, Thhalv10027406m.g, Thhalv10009883m.g, Thhalv10008688m.g, Thhalv10018394m.g, Thhalv10015675m.g, Thhalv10021870m.g, Thhalv10029484m.g, Thhalv10015410m.g, Thhalv10019056m.g, Thhalv10027005m.g, Thhalv10003184m.g, Thhalv10002215m.g,
Thhalv10007841m.g, Thhalv10017030m.g, Thhalv10013530m.g, Thhalv10023978m.g, Thhalv10026552m.g, Thhalv10021082m.g, Thhalv10023246m.g, Thhalv10011027m.g, Thhalv10007436m.g, Thhalv10026069m.g, Thhalv10017890m.g, Thhalv10007964m.g, Thhalv10005800m.g, Thhalv10020453m.g, Thhalv10017244m.g, Thhalv10019533m.g, Thhalv10015151m.g, Thhalv10007831m.g, Thhalv10007985m.g, Thhalv10000254m.g, Thhalv10015441m.g, Thhalv10017277m.g, Thhalv10020738m.g, Thhalv10019657m.g, Thhalv10015647m.g,
Thhalv10021272m.g, Thhalv10018044m.g, Thhalv10016031m.g, Thhalv10015786m.g, Thhalv10015602m.g, Thhalv10003129m.g, Thhalv10024309m.g, Thhalv10020204m.g, Thhalv10020559m.g, Thhalv10001066m.g, Thhalv10012159m.g, Thhalv10016524m.g, Thhalv10028770m.g, Thhalv10023888m.g, Thhalv10027106m.g, Thhalv10012271m.g, Thhalv10008370m.g, Thhalv10011944m.g, Thhalv10015379m.g, Thhalv10022292m.g, Thhalv10006349m.g, Thhalv10013397m.g, Thhalv10010670m.g, Thhalv10019978m.g, Thhalv10027205m.g,
Thhalv10021502m.g, Thhalv10005933m.g, Thhalv10009733m.g, Thhalv10001470m.g, Thhalv10022252m.g, Thhalv10015393m.g, Thhalv10027680m.g, Thhalv10004149m.g, Thhalv10004820m.g, Thhalv10027850m.g, Thhalv10012602m.g, Thhalv10016838m.g, Thhalv10006576m.g, Thhalv10029186m.g, Thhalv10010294m.g, Thhalv10013688m.g, Thhalv10028089m.g, Thhalv10017724m.g, Thhalv10025976m.g, Thhalv10016070m.g, Thhalv10009646m.g, Thhalv10018082m.g, Thhalv10023618m.g, Thhalv10011908m.g, Thhalv10009575m.g,
Thhalv10026938m.g, Thhalv10004920m.g, Thhalv10022265m.g, Thhalv10015735m.g, Thhalv10005649m.g, Thhalv10014680m.g, Thhalv10006405m.g, Thhalv10009378m.g, Thhalv10015148m.g, Thhalv10016596m.g, Thhalv10012698m.g, Thhalv10003615m.g, Thhalv10009949m.g, Thhalv10018565m.g, Thhalv10007630m.g, Thhalv10008470m.g, Thhalv10003368m.g, Thhalv10027613m.g, Thhalv10022464m.g, Thhalv10008080m.g, Thhalv10010833m.g, Thhalv10015896m.g, Thhalv10001761m.g, Thhalv10022199m.g, Thhalv10000962m.g,
Thhalv10000177m.g, Thhalv10023128m.g, Thhalv10002566m.g, Thhalv10014551m.g, Thhalv10002159m.g, Thhalv10010234m.g, Thhalv10008499m.g, Thhalv10024198m.g, Thhalv10008218m.g, Thhalv10016569m.g, Thhalv10002892m.g, Thhalv10012438m.g, Thhalv10002923m.g, Thhalv10014480m.g, Thhalv10010045m.g, Thhalv10001634m.g, Thhalv10027757m.g, Thhalv10026777m.g, Thhalv10016774m.g, Thhalv10026865m.g, Thhalv10002193m.g, Thhalv10018264m.g, Thhalv10001927m.g, Thhalv10007957m.g, Thhalv10008074m.g,
Thhalv10008326m.g, Thhalv10017476m.g, Thhalv10004783m.g, Thhalv10000619m.g, Thhalv10025943m.g, Thhalv10019390m.g, Thhalv10016655m.g, Thhalv10013371m.g, Thhalv10007945m.g, Thhalv10018802m.g, Thhalv10017880m.g, Thhalv10005354m.g, Thhalv10029387m.g, Thhalv10005114m.g, Thhalv10002293m.g, Thhalv10009425m.g, Thhalv10008266m.g, Thhalv10004043m.g, Thhalv10002832m.g, Thhalv10023607m.g, Thhalv10005997m.g, Thhalv10011454m.g, Thhalv10010714m.g, Thhalv10010503m.g, Thhalv10013540m.g,
Thhalv10021025m.g, Thhalv10003274m.g, Thhalv10018391m.g, Thhalv10005770m.g, Thhalv10000507m.g, Thhalv10008111m.g, Thhalv10002871m.g, Thhalv10017837m.g, Thhalv10023306m.g, Thhalv10028497m.g, Thhalv10023963m.g, Thhalv10007531m.g, Thhalv10016442m.g, Thhalv10012218m.g, Thhalv10021705m.g, Thhalv10005379m.g, Thhalv10008148m.g, Thhalv10010504m.g, Thhalv10028545m.g, Thhalv10001230m.g, Thhalv10017950m.g, Thhalv10012725m.g, Thhalv10003693m.g, Thhalv10023672m.g, Thhalv10010716m.g,
Thhalv10007075m.g, Thhalv10004891m.g, Thhalv10007892m.g, Thhalv10006820m.g, Thhalv10025686m.g, Thhalv10010823m.g, Thhalv10016621m.g, Thhalv10019364m.g, Thhalv10011360m.g, Thhalv10029010m.g, Thhalv10003582m.g, Thhalv10008376m.g, Thhalv10002568m.g, Thhalv10027247m.g, Thhalv10024133m.g, Thhalv10009610m.g, Thhalv10012114m.g, Thhalv10009792m.g, Thhalv10015594m.g, Thhalv10026628m.g, Thhalv10026641m.g, Thhalv10027498m.g, Thhalv10028817m.g, Thhalv10003566m.g, Thhalv10009709m.g,
Thhalv10005397m.g, Thhalv10015516m.g, Thhalv10010446m.g, Thhalv10015392m.g, Thhalv10019435m.g, Thhalv10028301m.g, Thhalv10024032m.g, Thhalv10005331m.g, Thhalv10005243m.g, Thhalv10002473m.g, Thhalv10023872m.g, Thhalv10003650m.g, Thhalv10021191m.g, Thhalv10012716m.g, Thhalv10005713m.g
